Organism: Nocardioides albertanoniae. Proteins placed by automatic annotation (unreviewed entries).

Other members. Genes: prcB (FB381_2244, A0A543A6W9), pup (FB381_2243, A0A543A6Y2), pafA (FB381_2248, A0A543A773), prcA (FB381_2245, A0A543A7A9)

Pathway: proteasomal Pup-dependent pathway (protein degradation) in Nocardioides albertanoniae.
